CDP-diacylglycerol biosynthesis in Salibacterium salarium

Class: Phospholipid metabolism. Proteins placed by automatic annotation (unreviewed entries).

Sub-pathway: CDP-diacylglycerol from sn-glycerol 3-phosphate
Step 3 of 3: phosphatidate cytidylyltransferase (EC 2.7.7.41). Genes: D7Z54_11250 (A0A3R9QTP3), D7Z54_13860 (A0A428N2X7)
  a 1,2-diacyl-sn-glycero-3-phosphate + CTP + H(+) = a CDP-1,2-diacyl-sn-glycerol + diphosphate [RHEA:16229]
